Organism: Lonepinella koalarum. Proteins placed by automatic annotation (unreviewed entries).

Sub-pathway: glycine from L-serine
Step 1 of 1: glycine hydroxymethyltransferase (EC 2.1.2.1). Genes: glyA (EV692_0779, A0A4R1L0Y7)
  (6R)-5,10-methylene-5,6,7,8-tetrahydrofolate + glycine + H2O = (6S)-5,6,7,8-tetrahydrofolate + L-serine [RHEA:15481]

Pathway: glycine biosynthesis (amino-acid biosynthesis) in Lonepinella koalarum.
